UDP-alpha-D-xylose biosynthesis in Natronoarchaeum philippinense

Class: Nucleotide-sugar biosynthesis. Proteins placed by automatic annotation (unreviewed entries).

Other members. Genes: SAMN06269185_2470 (A0A285P2J1)
